# Vesicle trafficking > ER export trafficking > protein cargo receptor activities > P24 GPI-anchor protein cargo receptor complex

Organism: Capsicum annuum
Source: MapMan bin assignment (PLAZA 5.0)

Vesicle trafficking > ER export trafficking > protein cargo receptor activities > P24 GPI-anchor protein cargo receptor complex > component p24-beta (5):
- CAN.G1435.11
- CAN.G478.15
- CAN.G623.19
- CAN.G638.88
- CAN.G791.4

Vesicle trafficking > ER export trafficking > protein cargo receptor activities > P24 GPI-anchor protein cargo receptor complex > component p24-delta (7):
CAN.G127.5 CAN.G1396.3 CAN.G1396.4 CAN.G1577.15 CAN.G314.5 CAN.G53.44 CAN.G964.15

Identifier: 22.1.2.1
Parent bin: Vesicle trafficking > ER export trafficking > protein cargo receptor activities
Child terms with annotated genes: Vesicle trafficking > ER export trafficking > protein cargo receptor activities > P24 GPI-anchor protein cargo receptor complex > component p24-beta (5); Vesicle trafficking > ER export trafficking > protein cargo receptor activities > P24 GPI-anchor protein cargo receptor complex > component p24-delta (7)
